# Cell wall organisation > hemicellulose > xyloglucan > modification and degradation > 1,6-alpha-xylosidase

Organism: Arabidopsis thaliana
Source: MapMan bin assignment (MapMan store resource 532)

Genes assigned to this bin (2):
- AT3G45940 (Glycosyl hydrolases family 31 protein)
- XYL1 (alpha-xylosidase 1)

Identifier: 21.2.1.2.5
Parent bin: Cell wall organisation > hemicellulose > xyloglucan > modification and degradation
